Pyrimidine metabolism in Lelliottia amnigena
Subsystem of Lelliottia_amnigena_S34_bc34_testmultiplegenomes (TheMEMOLab/SalmonMicrobialGenomeAtlas_SMGA), a genome-scale metabolic model of Lelliottia amnigena. It holds 75 reactions and 65 genes.
The model file names no subsystems; reactions are grouped by the subsystem or pathway that their identifiers have in BiGG, VMH, KEGG or MetaCyc, so a group may be only a fragment of its pathway.

1. ATP 2 deoxy 5 hydroxymethylcytidine 5 diphosphate phosphotransferase (R_rxn00107), EC 2.7.4.6
   ATP + 2do5hmc5dp → ADP + 2do5hmc5tp  (cytosol)
   Genes: Lelliottia_amnigena_S34_bc34__testmultiplegenomes.RAST.CDS.3196 or Lelliottia_amnigena_S34_bc34__testmultiplegenomes.RAST.CDS.3195

2. UDP phosphohydrolase (R_rxn00116), EC 3.6.1.5, 3.6.1.6
   H2O + UDP → 2 H+ + Phosphate + UMP  (cytosol)
   Genes: Lelliottia_amnigena_S34_bc34__testmultiplegenomes.RAST.CDS.4981

3. ATP UMP phosphotransferase (R_rxn00119), EC 2.7.4.14, 2.7.4.22, 2.7.4.4
   ATP + H+ + UMP ⇌ ADP + UDP  (cytosol)
   Genes: Lelliottia_amnigena_S34_bc34__testmultiplegenomes.RAST.CDS.5761

4. Uridine 5 monophosphate phosphohydrolase (R_rxn00708), EC 3.1.3.5
   H2O + UMP → Phosphate + Uridine  (cytosol)
   Genes: (Lelliottia_amnigena_S34_bc34__testmultiplegenomes.RAST.CDS.3548 or Lelliottia_amnigena_S34_bc34__testmultiplegenomes.RAST.CDS.3156 or Lelliottia_amnigena_S34_bc34__testmultiplegenomes.RAST.CDS.3158 or Lelliottia_amnigena_S34_bc34__testmultiplegenomes.RAST.CDS.3547 or Lelliottia_amnigena_S34_bc34__testmultiplegenomes.RAST.CDS.4635 or Lelliottia_amnigena_S34_bc34__testmultiplegenomes.RAST.CDS.3157) or (Lelliottia_amnigena_S34_bc34__testmultiplegenomes.RAST.CDS.6024 or Lelliottia_amnigena_S34_bc34__testmultiplegenomes.RAST.CDS.525 or Lelliottia_amnigena_S34_bc34__testmultiplegenomes.RAST.CDS.524 or Lelliottia_amnigena_S34_bc34__testmultiplegenomes.RAST.CDS.6023 or Lelliottia_amnigena_S34_bc34__testmultiplegenomes.RAST.CDS.6022) or (Lelliottia_amnigena_S34_bc34__testmultiplegenomes.RAST.CDS.3547 or Lelliottia_amnigena_S34_bc34__testmultiplegenomes.RAST.CDS.3548)

5. ATP uridine 5 phosphotransferase (R_rxn00709), EC 2.7.1.48
   ATP + Uridine → H+ + ADP + UMP  (cytosol)
   Genes: Lelliottia_amnigena_S34_bc34__testmultiplegenomes.RAST.CDS.2757

6. ITP uridine 5 phosphotransferase (R_rxn00715), EC 2.7.1.48
   ITP + Uridine ⇌ H+ + UMP + IDP  (cytosol)
   Genes: Lelliottia_amnigena_S34_bc34__testmultiplegenomes.RAST.CDS.2757

7. ITP cytidine 5 phosphotransferase (R_rxn00707), EC 2.7.1.48
   Cytidine + ITP ⇌ H+ + CMP + IDP  (cytosol)
   Genes: Lelliottia_amnigena_S34_bc34__testmultiplegenomes.RAST.CDS.2757

8. dATP uridine 5 phosphotransferase (R_rxn01129), EC 2.7.1.48
   Uridine + DATP ⇌ H+ + UMP + DADP  (cytosol)
   Genes: Lelliottia_amnigena_S34_bc34__testmultiplegenomes.RAST.CDS.2757

9. dATP cytidine 5 phosphotransferase (R_rxn01128), EC 2.7.1.48
   Cytidine + DATP ⇌ H+ + CMP + DADP  (cytosol)
   Genes: Lelliottia_amnigena_S34_bc34__testmultiplegenomes.RAST.CDS.2757

10. dGTP uridine 5 phosphotransferase (R_rxn01370), EC 2.7.1.48
   Uridine + DGTP ⇌ H+ + UMP + DGDP  (cytosol)
   Genes: Lelliottia_amnigena_S34_bc34__testmultiplegenomes.RAST.CDS.2757

11. dGTP cytidine 5 phosphotransferase (R_rxn01510), EC 2.7.1.48
   Cytidine + DGTP ⇌ H+ + CMP + DGDP  (cytosol)
   Genes: Lelliottia_amnigena_S34_bc34__testmultiplegenomes.RAST.CDS.2757

12. dCTP uridine 5 phosphotransferase (R_rxn01674), EC 2.7.1.48
   Uridine + DCTP ⇌ H+ + UMP + DCDP  (cytosol)
   Genes: Lelliottia_amnigena_S34_bc34__testmultiplegenomes.RAST.CDS.2757

13. ATP dCMP phosphotransferase (R_rxn01219), EC 2.7.4.14, 2.7.4.25
   ATP + H+ + DCMP ⇌ ADP + DCDP  (cytosol)
   Genes: Lelliottia_amnigena_S34_bc34__testmultiplegenomes.RAST.CDS.555 or Lelliottia_amnigena_S34_bc34__testmultiplegenomes.RAST.CDS.556

14. ATP dCDP phosphotransferase (R_rxn01673), EC 2.7.4.6
   ATP + DCDP ⇌ ADP + DCTP  (cytosol)
   Genes: Lelliottia_amnigena_S34_bc34__testmultiplegenomes.RAST.CDS.3196 or Lelliottia_amnigena_S34_bc34__testmultiplegenomes.RAST.CDS.3195

15. dCTP aminohydrolase (R_rxn01672), EC 3.5.4.13
   H2O + H+ + DCTP → Ammonium + DUTP  (cytosol)
   Genes: Lelliottia_amnigena_S34_bc34__testmultiplegenomes.RAST.CDS.2756

16. dUTP nucleotidohydrolase (R_rxn01519), EC 3.6.1.19, 3.6.1.23
   H2O + DUTP → 2 H+ + Diphosphate + DUMP  (cytosol)
   Genes: Lelliottia_amnigena_S34_bc34__testmultiplegenomes.RAST.CDS.4955

17. ATP dUMP phosphotransferase (R_rxn01517), EC 2.7.4.4, 2.7.4.9
   ATP + H+ + DUMP ⇌ ADP + DUDP  (cytosol)
   Genes: Lelliottia_amnigena_S34_bc34__testmultiplegenomes.RAST.CDS.828 or Lelliottia_amnigena_S34_bc34__testmultiplegenomes.RAST.CDS.829

18. ATP dUDP phosphotransferase (R_rxn01678), EC 2.7.4.6
   ATP + DUDP ⇌ ADP + DUTP  (cytosol)
   Genes: Lelliottia_amnigena_S34_bc34__testmultiplegenomes.RAST.CDS.3195 or Lelliottia_amnigena_S34_bc34__testmultiplegenomes.RAST.CDS.3196

19. dUTP uridine 5 phosphotransferase (R_rxn01679), EC 2.7.1.48
   Uridine + DUTP ⇌ H+ + UMP + DUDP  (cytosol)
   Genes: Lelliottia_amnigena_S34_bc34__testmultiplegenomes.RAST.CDS.2757

20. dUTP cytidine 5 phosphotransferase (R_rxn01706), EC 2.7.1.48
   Cytidine + DUTP ⇌ H+ + CMP + DUDP  (cytosol)
   Genes: Lelliottia_amnigena_S34_bc34__testmultiplegenomes.RAST.CDS.2757

21. 5 10 Methylenetetrahydrofolate dUMP C methyltransferase (R_rxn01520), EC 2.1.1.45
   5,10-Methylenetetrahydrofolate + DUMP → 7,8-Dihydrofolate + DTMP  (cytosol)
   Genes: Lelliottia_amnigena_S34_bc34__testmultiplegenomes.RAST.CDS.3636 or Lelliottia_amnigena_S34_bc34__testmultiplegenomes.RAST.CDS.3635

22. Thymidylate 5 phosphohydrolase (R_rxn01145), EC 3.1.3.35, 3.1.3.5
   H2O + DTMP → Phosphate + Thymidine  (cytosol)
   Genes: (Lelliottia_amnigena_S34_bc34__testmultiplegenomes.RAST.CDS.3158 or Lelliottia_amnigena_S34_bc34__testmultiplegenomes.RAST.CDS.3156 or Lelliottia_amnigena_S34_bc34__testmultiplegenomes.RAST.CDS.3547 or Lelliottia_amnigena_S34_bc34__testmultiplegenomes.RAST.CDS.3157 or Lelliottia_amnigena_S34_bc34__testmultiplegenomes.RAST.CDS.4635 or Lelliottia_amnigena_S34_bc34__testmultiplegenomes.RAST.CDS.3548) or (Lelliottia_amnigena_S34_bc34__testmultiplegenomes.RAST.CDS.6023 or Lelliottia_amnigena_S34_bc34__testmultiplegenomes.RAST.CDS.6024 or Lelliottia_amnigena_S34_bc34__testmultiplegenomes.RAST.CDS.525 or Lelliottia_amnigena_S34_bc34__testmultiplegenomes.RAST.CDS.524 or Lelliottia_amnigena_S34_bc34__testmultiplegenomes.RAST.CDS.6022) or (Lelliottia_amnigena_S34_bc34__testmultiplegenomes.RAST.CDS.3548 or Lelliottia_amnigena_S34_bc34__testmultiplegenomes.RAST.CDS.3547)

23. ATP thymidine 5 phosphotransferase (R_rxn01143), EC 2.7.1.21
   ATP + Thymidine → H+ + ADP + DTMP  (cytosol)
   Genes: Lelliottia_amnigena_S34_bc34__testmultiplegenomes.RAST.CDS.2137

24. ATP dTMP phosphotransferase (R_rxn01513), EC 2.7.4.12, 2.7.4.13, 2.7.4.9
   ATP + H+ + DTMP ⇌ ADP + DTDP  (cytosol)
   Genes: Lelliottia_amnigena_S34_bc34__testmultiplegenomes.RAST.CDS.829 or Lelliottia_amnigena_S34_bc34__testmultiplegenomes.RAST.CDS.828

25. ATP dTDP phosphotransferase (R_rxn01512), EC 2.7.4.6
   ATP + DTDP ⇌ ADP + DTTP  (cytosol)
   Genes: Lelliottia_amnigena_S34_bc34__testmultiplegenomes.RAST.CDS.3196 or Lelliottia_amnigena_S34_bc34__testmultiplegenomes.RAST.CDS.3195

26. dTTP cytidine 5 phosphotransferase (R_rxn01515), EC 2.7.1.48
   Cytidine + DTTP → H+ + CMP + DTDP  (cytosol)
   Genes: Lelliottia_amnigena_S34_bc34__testmultiplegenomes.RAST.CDS.2757

27. dTTP uridine 5 phosphotransferase (R_rxn01516), EC 2.7.1.48
   Uridine + DTTP → H+ + UMP + DTDP  (cytosol)
   Genes: Lelliottia_amnigena_S34_bc34__testmultiplegenomes.RAST.CDS.2757

28. thymidine phosphate deoxy alpha D ribosyltransferase (R_rxn01146), EC 2.4.2.2, 2.4.2.4
   Phosphate + Thymidine ⇌ Thymine + 2-Deoxy-D-ribose 1-phosphate  (cytosol)
   Genes: Lelliottia_amnigena_S34_bc34__testmultiplegenomes.RAST.CDS.5541

29. deoxyuridine orthophosphate 2 deoxy D ribosyltransferase (R_rxn01799), EC 2.4.2.1, 2.4.2.23, 2.4.2.3
   Phosphate + Deoxyuridine ⇌ Uracil + 2-Deoxy-D-ribose 1-phosphate  (cytosol)
   Genes: Lelliottia_amnigena_S34_bc34__testmultiplegenomes.RAST.CDS.5545

30. UMP diphosphate phospho alpha D ribosyltransferase (R_rxn00711), EC 2.4.2.9
   5-Phospho-alpha-D-ribose 1-diphosphate + Uracil → H+ + Diphosphate + UMP  (cytosol)
   Genes: Lelliottia_amnigena_S34_bc34__testmultiplegenomes.RAST.CDS.3148

31. Uridine ribohydrolase (R_rxn00797), EC 3.2.2.3, 3.2.2.8
   H2O + Uridine ⇌ Uracil + D-Ribose  (cytosol)
   Genes: Lelliottia_amnigena_S34_bc34__testmultiplegenomes.RAST.CDS.236 or Lelliottia_amnigena_S34_bc34__testmultiplegenomes.RAST.CDS.237 or Lelliottia_amnigena_S34_bc34__testmultiplegenomes.RAST.CDS.238

32. Cytidine ribohydrolase (R_rxn01541), EC 3.2.2.3, 3.2.2.8
   H2O + Cytidine ⇌ Cytosine + D-Ribose  (cytosol)
   Genes: Lelliottia_amnigena_S34_bc34__testmultiplegenomes.RAST.CDS.236 or Lelliottia_amnigena_S34_bc34__testmultiplegenomes.RAST.CDS.237 or Lelliottia_amnigena_S34_bc34__testmultiplegenomes.RAST.CDS.238

33. Cytidine 5 monophosphate phosphoribohydrolase (R_rxn00362), EC 3.2.2.10
   H2O + CMP ⇌ Alpha-D-Ribose 5-phosphate + Cytosine  (cytosol)
   Genes: Lelliottia_amnigena_S34_bc34__testmultiplegenomes.RAST.CDS.3597

34. Cytosine aminohydrolase (R_rxn00717), EC 3.5.4.1
   H2O + H+ + Cytosine → Ammonium + Uracil  (cytosol)
   Genes: Lelliottia_amnigena_S34_bc34__testmultiplegenomes.RAST.CDS.4310

35. Uridine phosphate alpha D ribosyltransferase (R_rxn01366), EC 2.4.2.2, 2.4.2.3
   Phosphate + Uridine ⇌ Uracil + Alpha-D-Ribose 1-phosphate  (cytosol)
   Genes: Lelliottia_amnigena_S34_bc34__testmultiplegenomes.RAST.CDS.4570

36. uracil FMNH2 oxygen oxidoreductase uracil hydroxylating ring opening (R_rxn16776), EC 1.14.99.46
   O2 + Uracil + Reduced FMN → FMN + (2Z)-3-(carbamoylamino)prop-2-eneperoxoic acid  (cytosol)
   Genes: Lelliottia_amnigena_S34_bc34__testmultiplegenomes.RAST.CDS.705

37. Z 3 ureidoacrylate peracid amidohydrolase (R_rxn16794), EC 3.5.1.-, 3.5.1.110
   H2O + (2Z)-3-(carbamoylamino)prop-2-eneperoxoic acid ⇌ H+ + cbmt + (2Z)-3-aminoprop-2-eneperoxoic acid  (cytosol)
   Genes: Lelliottia_amnigena_S34_bc34__testmultiplegenomes.RAST.CDS.704 or Lelliottia_amnigena_S34_bc34__testmultiplegenomes.RAST.CDS.702 or Lelliottia_amnigena_S34_bc34__testmultiplegenomes.RAST.CDS.703

38. Ureidoacrylate amidohydrolase (R_rxn16826), EC 3.5.1.110
   H2O + (2Z)-3-(carbamoylamino)prop-2-enoate ⇌ H+ + cbmt + (2Z)-3-aminoprop-2-enoate  (cytosol)
   Genes: Lelliottia_amnigena_S34_bc34__testmultiplegenomes.RAST.CDS.704 or Lelliottia_amnigena_S34_bc34__testmultiplegenomes.RAST.CDS.702 or Lelliottia_amnigena_S34_bc34__testmultiplegenomes.RAST.CDS.703

39. R09983 (R_rxn16829), EC 3.5.1.-
   H2O + H+ + (2Z)-3-aminoprop-2-enoate → Ammonium + Malonate semialdehyde  (cytosol)
   Genes: Lelliottia_amnigena_S34_bc34__testmultiplegenomes.RAST.CDS.700

40. 3 hydroxypropionate NADP plus oxidoreductase (R_rxn16149), EC 1.1.1.-, 1.1.1.298
   Nicotinamide adenine dinucleotide phosphate + 3-Hydroxypropanoate ⇌ H+ + Nicotinamide adenine dinucleotide phosphate - reduced + Malonate semialdehyde  (cytosol)
   Genes: Lelliottia_amnigena_S34_bc34__testmultiplegenomes.RAST.CDS.699 or Lelliottia_amnigena_S34_bc34__testmultiplegenomes.RAST.CDS.1457

41. 2 Deoxyuridine 5 monophosphate phosphohydrolase (R_rxn01521), EC 3.1.3.5
   H2O + DUMP → Phosphate + Deoxyuridine  (cytosol)
   Genes: (Lelliottia_amnigena_S34_bc34__testmultiplegenomes.RAST.CDS.3547 or Lelliottia_amnigena_S34_bc34__testmultiplegenomes.RAST.CDS.3548) or (Lelliottia_amnigena_S34_bc34__testmultiplegenomes.RAST.CDS.3548 or Lelliottia_amnigena_S34_bc34__testmultiplegenomes.RAST.CDS.3547) or (Lelliottia_amnigena_S34_bc34__testmultiplegenomes.RAST.CDS.6022 or Lelliottia_amnigena_S34_bc34__testmultiplegenomes.RAST.CDS.525 or Lelliottia_amnigena_S34_bc34__testmultiplegenomes.RAST.CDS.6024 or Lelliottia_amnigena_S34_bc34__testmultiplegenomes.RAST.CDS.524 or Lelliottia_amnigena_S34_bc34__testmultiplegenomes.RAST.CDS.6023) or (Lelliottia_amnigena_S34_bc34__testmultiplegenomes.RAST.CDS.3548 or Lelliottia_amnigena_S34_bc34__testmultiplegenomes.RAST.CDS.3158 or Lelliottia_amnigena_S34_bc34__testmultiplegenomes.RAST.CDS.3156 or Lelliottia_amnigena_S34_bc34__testmultiplegenomes.RAST.CDS.3547 or Lelliottia_amnigena_S34_bc34__testmultiplegenomes.RAST.CDS.3157 or Lelliottia_amnigena_S34_bc34__testmultiplegenomes.RAST.CDS.4635)

42. ATP deoxyuridine 5 phosphotransferase (R_rxn01518), EC 2.7.1.21
   ATP + Deoxyuridine → H+ + ADP + DUMP  (cytosol)
   Genes: Lelliottia_amnigena_S34_bc34__testmultiplegenomes.RAST.CDS.2137

43. dCTP cytidine 5 phosphotransferase (R_rxn01705), EC 2.7.1.48
   Cytidine + DCTP ⇌ H+ + CMP + DCDP  (cytosol)
   Genes: Lelliottia_amnigena_S34_bc34__testmultiplegenomes.RAST.CDS.2757

44. UTP uridine 5 phosphotransferase (R_rxn00712), EC 2.7.1.48
   UTP + Uridine → H+ + UDP + UMP  (cytosol)
   Genes: Lelliottia_amnigena_S34_bc34__testmultiplegenomes.RAST.CDS.2757

45. GTP uridine 5 phosphotransferase (R_rxn00713), EC 2.7.1.48
   GTP + Uridine → H+ + UMP + GDP  (cytosol)
   Genes: Lelliottia_amnigena_S34_bc34__testmultiplegenomes.RAST.CDS.2757

46. ATP UDP phosphotransferase (R_rxn00117), EC 2.7.4.6
   ATP + UDP ⇌ ADP + UTP  (cytosol)
   Genes: Lelliottia_amnigena_S34_bc34__testmultiplegenomes.RAST.CDS.3195 or Lelliottia_amnigena_S34_bc34__testmultiplegenomes.RAST.CDS.3196

47. UTP cytidine 5 phosphotransferase (R_rxn00368), EC 2.7.1.48
   UTP + Cytidine → H+ + UDP + CMP  (cytosol)
   Genes: Lelliottia_amnigena_S34_bc34__testmultiplegenomes.RAST.CDS.2757

48. UTP ammonia ligase ADP forming (R_rxn00410), EC 6.3.4.2
   ATP + Ammonium + UTP → 2 H+ + ADP + Phosphate + CTP  (cytosol)
   Genes: Lelliottia_amnigena_S34_bc34__testmultiplegenomes.RAST.CDS.3574

49. CTP diphosphohydrolase diphosphate forming (R_rxn00367), EC 3.6.1.-, 3.6.1.65, 3.6.1.8
   H2O + CTP → 2 H+ + Diphosphate + CMP  (cytosol)
   Genes: Lelliottia_amnigena_S34_bc34__testmultiplegenomes.RAST.CDS.3575

50. CTP aminohydrolase (R_rxn00407), EC 3.5.4.13
   H2O + H+ + CTP → Ammonium + UTP  (cytosol)
   Genes: Lelliottia_amnigena_S34_bc34__testmultiplegenomes.RAST.CDS.2756

51. UTP L glutamine amido ligase ADP forming (R_rxn00412), EC 6.3.4.2
   ATP + H2O + L-Glutamine + UTP → 2 H+ + ADP + Phosphate + L-Glutamate + CTP  (cytosol)
   Genes: Lelliottia_amnigena_S34_bc34__testmultiplegenomes.RAST.CDS.3574

52. ATP CDP phosphotransferase (R_rxn00409), EC 2.7.4.6
   ATP + CDP ⇌ ADP + CTP  (cytosol)
   Genes: Lelliottia_amnigena_S34_bc34__testmultiplegenomes.RAST.CDS.3196 or Lelliottia_amnigena_S34_bc34__testmultiplegenomes.RAST.CDS.3195

53. 2 Deoxyuridine 5 triphosphate oxydized thioredoxin 2 oxidoreductase (R_rxn05235), EC 1.17.4.2
   CTP + Reduced thioredoxin → H2O + DCTP + Oxidized thioredoxin  (cytosol)
   Genes: Lelliottia_amnigena_S34_bc34__testmultiplegenomes.RAST.CDS.5401

54. NADPH oxidized thioredoxin oxidoreductase (R_rxn05289), EC 1.6.4.5, 1.8.1.9
   H+ + Nicotinamide adenine dinucleotide phosphate - reduced + Oxidized thioredoxin ⇌ Nicotinamide adenine dinucleotide phosphate + Reduced thioredoxin  (cytosol)
   Genes: Lelliottia_amnigena_S34_bc34__testmultiplegenomes.RAST.CDS.534

55. 2 Deoxyuridine 5 triphosphate oxydized thioredoxin 2 oxidoreductase (R_rxn05236), EC 1.17.4.2
   UTP + Reduced thioredoxin → H2O + DUTP + Oxidized thioredoxin  (cytosol)
   Genes: Lelliottia_amnigena_S34_bc34__testmultiplegenomes.RAST.CDS.5401

56. 2 Deoxyuridine 5 diphosphate oxidized thioredoxin 2 oxidoreductase (R_rxn06075), EC 1.17.4.1
   UDP + Reduced thioredoxin → H2O + DUDP + Oxidized thioredoxin  (cytosol)
   Genes: (Lelliottia_amnigena_S34_bc34__testmultiplegenomes.RAST.CDS.3457 and (Lelliottia_amnigena_S34_bc34__testmultiplegenomes.RAST.CDS.3461 or Lelliottia_amnigena_S34_bc34__testmultiplegenomes.RAST.CDS.3460) and (Lelliottia_amnigena_S34_bc34__testmultiplegenomes.RAST.CDS.3459 or Lelliottia_amnigena_S34_bc34__testmultiplegenomes.RAST.CDS.3458)) or Lelliottia_amnigena_S34_bc34__testmultiplegenomes.RAST.CDS.2948 or Lelliottia_amnigena_S34_bc34__testmultiplegenomes.RAST.CDS.2947

57. 2 Deoxycytidine diphosphate oxidized thioredoxin 2 oxidoreductase (R_rxn06076), EC 1.17.4.1
   CDP + Reduced thioredoxin → H2O + DCDP + Oxidized thioredoxin  (cytosol)
   Genes: (Lelliottia_amnigena_S34_bc34__testmultiplegenomes.RAST.CDS.3457 and (Lelliottia_amnigena_S34_bc34__testmultiplegenomes.RAST.CDS.3458 or Lelliottia_amnigena_S34_bc34__testmultiplegenomes.RAST.CDS.3459) and (Lelliottia_amnigena_S34_bc34__testmultiplegenomes.RAST.CDS.3461 or Lelliottia_amnigena_S34_bc34__testmultiplegenomes.RAST.CDS.3460)) or Lelliottia_amnigena_S34_bc34__testmultiplegenomes.RAST.CDS.2948 or Lelliottia_amnigena_S34_bc34__testmultiplegenomes.RAST.CDS.2947

58. Uridine triphosphate pyrophosphohydrolase (R_rxn00463), EC 3.6.1.19, 3.6.1.8
   H2O + UTP → 2 H+ + Diphosphate + UMP  (cytosol)
   Genes: Lelliottia_amnigena_S34_bc34__testmultiplegenomes.RAST.CDS.3575

59. UDP glucose glucophosphohydrolase (R_rxn00212), EC 3.6.1.45, 3.6.1.8, 3.6.1.9
   H2O + UDPglucose → 2 H+ + UMP + D-Glucose 1-phosphate  (cytosol)
   Genes: Lelliottia_amnigena_S34_bc34__testmultiplegenomes.RAST.CDS.6023 or Lelliottia_amnigena_S34_bc34__testmultiplegenomes.RAST.CDS.6024 or Lelliottia_amnigena_S34_bc34__testmultiplegenomes.RAST.CDS.6022

60. Cytidine 5 monophosphate phosphohydrolase (R_rxn00363), EC 3.1.3.5, 3.1.3.91
   H2O + CMP → Phosphate + Cytidine  (cytosol)
   Genes: (Lelliottia_amnigena_S34_bc34__testmultiplegenomes.RAST.CDS.4635 or Lelliottia_amnigena_S34_bc34__testmultiplegenomes.RAST.CDS.3157 or Lelliottia_amnigena_S34_bc34__testmultiplegenomes.RAST.CDS.3547 or Lelliottia_amnigena_S34_bc34__testmultiplegenomes.RAST.CDS.3158 or Lelliottia_amnigena_S34_bc34__testmultiplegenomes.RAST.CDS.3156 or Lelliottia_amnigena_S34_bc34__testmultiplegenomes.RAST.CDS.3548) or (Lelliottia_amnigena_S34_bc34__testmultiplegenomes.RAST.CDS.6022 or Lelliottia_amnigena_S34_bc34__testmultiplegenomes.RAST.CDS.6023 or Lelliottia_amnigena_S34_bc34__testmultiplegenomes.RAST.CDS.525 or Lelliottia_amnigena_S34_bc34__testmultiplegenomes.RAST.CDS.6024 or Lelliottia_amnigena_S34_bc34__testmultiplegenomes.RAST.CDS.524) or (Lelliottia_amnigena_S34_bc34__testmultiplegenomes.RAST.CDS.3547 or Lelliottia_amnigena_S34_bc34__testmultiplegenomes.RAST.CDS.3548)

61. ATP cytidine 5 phosphotransferase (R_rxn00365), EC 2.7.1.-, 2.7.1.213, 2.7.1.48
   ATP + Cytidine → H+ + ADP + CMP  (cytosol)
   Genes: Lelliottia_amnigena_S34_bc34__testmultiplegenomes.RAST.CDS.2757

62. GTP cytidine 5 phosphotransferase (R_rxn00369), EC 2.7.1.-, 2.7.1.48
   GTP + Cytidine → H+ + GDP + CMP  (cytosol)
   Genes: Lelliottia_amnigena_S34_bc34__testmultiplegenomes.RAST.CDS.2757

63. Cytidine aminohydrolase (R_rxn01368), EC 3.5.4.5
   H2O + H+ + Cytidine → Ammonium + Uridine  (cytosol)
   Genes: Lelliottia_amnigena_S34_bc34__testmultiplegenomes.RAST.CDS.2849 or Lelliottia_amnigena_S34_bc34__testmultiplegenomes.RAST.CDS.2850

64. ATP CMP phosphotransferase (R_rxn00364), EC 2.7.4.14, 2.7.4.25
   ATP + H+ + CMP ⇌ ADP + CDP  (cytosol)
   Genes: Lelliottia_amnigena_S34_bc34__testmultiplegenomes.RAST.CDS.556 or Lelliottia_amnigena_S34_bc34__testmultiplegenomes.RAST.CDS.555

65. CDP phosphohydrolase (R_rxn00366), EC 3.6.1.5, 3.6.1.6
   H2O + CDP → 2 H+ + Phosphate + CMP  (cytosol)
   Genes: Lelliottia_amnigena_S34_bc34__testmultiplegenomes.RAST.CDS.4981

66. hydrogen carbonate L glutamine amido ligase ADP forming carbamate phosphorylating (R_rxn00414), EC 6.3.5.5
   2 ATP + H2O + L-Glutamine + Bicarbonate → 2 H+ + 2 ADP + Phosphate + L-Glutamate + Carbamoyl phosphate  (cytosol)
   Genes: (Lelliottia_amnigena_S34_bc34__testmultiplegenomes.RAST.CDS.5610 or Lelliottia_amnigena_S34_bc34__testmultiplegenomes.RAST.CDS.5608 or Lelliottia_amnigena_S34_bc34__testmultiplegenomes.RAST.CDS.5609) and Lelliottia_amnigena_S34_bc34__testmultiplegenomes.RAST.CDS.5607

67. carbamoyl phosphate L aspartate carbamoyltransferase (R_rxn01018), EC 2.1.3.2
   Carbamoyl phosphate + L-Aspartate → H+ + Phosphate + N-Carbamoyl-L-aspartate  (cytosol)
   Genes: Lelliottia_amnigena_S34_bc34__testmultiplegenomes.RAST.CDS.5415 or Lelliottia_amnigena_S34_bc34__testmultiplegenomes.RAST.CDS.5414

68. S dihydroorotate amidohydrolase (R_rxn01465), EC 3.5.2.3
   H2O + dhor_S ⇌ H+ + N-Carbamoyl-L-aspartate  (cytosol)
   Genes: Lelliottia_amnigena_S34_bc34__testmultiplegenomes.RAST.CDS.765 or Lelliottia_amnigena_S34_bc34__testmultiplegenomes.RAST.CDS.766

69. 5 Methylcytosine aminohydrolase (R_rxn01025), EC 3.5.4.1
   H2O + H+ + 5mtc → Ammonium + Thymine  (cytosol)
   Genes: Lelliottia_amnigena_S34_bc34__testmultiplegenomes.RAST.CDS.4310

70. 2 Deoxycytidine 5 monophosphate phosphohydrolase (R_rxn01218), EC 3.1.3.-, 3.1.3.5
   H2O + DCMP → Phosphate + Deoxycytidine  (cytosol)
   Genes: (Lelliottia_amnigena_S34_bc34__testmultiplegenomes.RAST.CDS.3548 or Lelliottia_amnigena_S34_bc34__testmultiplegenomes.RAST.CDS.3547) or (Lelliottia_amnigena_S34_bc34__testmultiplegenomes.RAST.CDS.525 or Lelliottia_amnigena_S34_bc34__testmultiplegenomes.RAST.CDS.524 or Lelliottia_amnigena_S34_bc34__testmultiplegenomes.RAST.CDS.6024 or Lelliottia_amnigena_S34_bc34__testmultiplegenomes.RAST.CDS.6023 or Lelliottia_amnigena_S34_bc34__testmultiplegenomes.RAST.CDS.6022) or (Lelliottia_amnigena_S34_bc34__testmultiplegenomes.RAST.CDS.3548 or Lelliottia_amnigena_S34_bc34__testmultiplegenomes.RAST.CDS.3547 or Lelliottia_amnigena_S34_bc34__testmultiplegenomes.RAST.CDS.3158 or Lelliottia_amnigena_S34_bc34__testmultiplegenomes.RAST.CDS.3156 or Lelliottia_amnigena_S34_bc34__testmultiplegenomes.RAST.CDS.3157 or Lelliottia_amnigena_S34_bc34__testmultiplegenomes.RAST.CDS.4635)

71. Deoxycytidine aminohydrolase (R_rxn01800), EC 3.5.4.14, 3.5.4.5
   H2O + H+ + Deoxycytidine → Ammonium + Deoxyuridine  (cytosol)
   Genes: Lelliottia_amnigena_S34_bc34__testmultiplegenomes.RAST.CDS.2849 or Lelliottia_amnigena_S34_bc34__testmultiplegenomes.RAST.CDS.2850

72. Orotidine 5 phosphate diphosphate phospho alpha D ribosyl transferase (R_rxn01362), EC 2.4.2.10
   5-Phospho-alpha-D-ribose 1-diphosphate + Orotate → H+ + Diphosphate + Orotidine 5'-phosphate  (cytosol)
   Genes: Lelliottia_amnigena_S34_bc34__testmultiplegenomes.RAST.CDS.4953

73. orotidine 5 phosphate carboxy lyase UMP forming (R_rxn00710), EC 4.1.1.23
   H+ + Orotidine 5'-phosphate → CO2 + UMP  (cytosol)
   Genes: Lelliottia_amnigena_S34_bc34__testmultiplegenomes.RAST.CDS.1995

74. 2 3 Cyclic UMP 3 nucleotidohydrolase (R_rxn02522), EC 3.1.4.16
   H2O + 2',3'-Cyclic UMP → H+ + 3 UMP  (cytosol)
   Genes: Lelliottia_amnigena_S34_bc34__testmultiplegenomes.RAST.CDS.5352

75. 2 3 Cyclic CMP 3 nucleotidohydrolase (R_rxn02762), EC 3.1.4.16
   H2O + 2',3'-Cyclic CMP → H+ + 3 CMP  (cytosol)
   Genes: Lelliottia_amnigena_S34_bc34__testmultiplegenomes.RAST.CDS.5352